A KEGG organism pathway
Organism: Halobacillus amylolyticus (Prokaryotes > Bacteria > Bacilli > Halobacillus)
Projected from a reference pathway through KEGG orthologs, so not all of it need apply to this organism.

## Reaction sequence 1
Step 1: Pyruvate => (S)-2-Acetolactate. (S)-2-Acetolactate + CO2 <=> 2 Pyruvate (R00226, EC 2.2.1.6). Catalysed by acetolactate synthase I/II/III large subunit: MUO15_02310, MUO15_10860, MUO15_12435; acetolactate synthase I/III small subunit: ilvN (MUO15_06165).
Step 2: (S)-2-Acetolactate <=> 3-Hydroxy-3-methyl-2-oxobutanoic acid (R05071, EC 1.1.1.86). Catalysed by ketol-acid reductoisomerase: ilvC (MUO15_06160).
Step 3: 3-Hydroxy-3-methyl-2-oxobutanoic acid <=> (R)-2,3-Dihydroxy-3-methylbutanoate. (R)-2,3-Dihydroxy-3-methylbutanoate + NADP+ <=> 3-Hydroxy-3-methyl-2-oxobutanoic acid + NADPH + H+ (R04440, EC 1.1.1.86). Catalysed by ketol-acid reductoisomerase: ilvC.
- Alternative to steps 2-3: (S)-2-Acetolactate => (R)-2,3-Dihydroxy-3-methylbutanoate. (R)-2,3-Dihydroxy-3-methylbutanoate + NADP+ <=> (S)-2-Acetolactate + NADPH + H+ (R04439, EC 1.1.1.86). Catalysed by ketol-acid reductoisomerase: ilvC.
Step 4: (R)-2,3-Dihydroxy-3-methylbutanoate => 3-Methyl-2-oxobutanoic acid. (R)-2,3-Dihydroxy-3-methylbutanoate <=> 3-Methyl-2-oxobutanoic acid + H2O (R04441, EC 4.2.1.9). Catalysed by dihydroxy-acid dehydratase: ilvD (MUO15_19715).
Step 5: 3-Methyl-2-oxobutanoic acid => L-Valine. L-Valine + 2-Oxoglutarate <=> 3-Methyl-2-oxobutanoic acid + L-Glutamate (R01214, EC 2.6.1.42). Catalysed by branched-chain amino acid aminotransferase: ilvE (MUO15_06175), MUO15_20420.
Step 6: New starting compound: 2-Oxobutanoate => (S)-2-Aceto-2-hydroxybutanoate. Pyruvate + 2-Oxobutanoate <=> (S)-2-Aceto-2-hydroxybutanoate + CO2 (R08648, EC 2.2.1.6). Catalysed by acetolactate synthase I/II/III large subunit: MUO15_02310, MUO15_10860, MUO15_12435; acetolactate synthase I/III small subunit: ilvN.
Step 7: (S)-2-Aceto-2-hydroxybutanoate <=> (R)-3-Hydroxy-3-methyl-2-oxopentanoate (R05069, EC 1.1.1.86). Catalysed by ketol-acid reductoisomerase: ilvC.
Step 8: (R)-3-Hydroxy-3-methyl-2-oxopentanoate <=> (R)-2,3-Dihydroxy-3-methylpentanoate. (R)-2,3-Dihydroxy-3-methylpentanoate + NADP+ <=> (R)-3-Hydroxy-3-methyl-2-oxopentanoate + NADPH + H+ (R05068, EC 1.1.1.86). Catalysed by ketol-acid reductoisomerase: ilvC.
Step 9: (R)-2,3-Dihydroxy-3-methylpentanoate => (S)-3-Methyl-2-oxopentanoic acid. (R)-2,3-Dihydroxy-3-methylpentanoate <=> (S)-3-Methyl-2-oxopentanoic acid + H2O (R05070, EC 4.2.1.9). Catalysed by dihydroxy-acid dehydratase: ilvD.
Step 10: (S)-3-Methyl-2-oxopentanoic acid => L-Isoleucine. L-Isoleucine + 2-Oxoglutarate <=> (S)-3-Methyl-2-oxopentanoic acid + L-Glutamate (R02199, EC 2.6.1.42). Catalysed by branched-chain amino acid aminotransferase: ilvE, MUO15_20420.

## Reaction sequence 2
Step 1: 3-Methyl-2-oxobutanoic acid + Acetyl-CoA => alpha-Isopropylmalate. alpha-Isopropylmalate + CoA <=> Acetyl-CoA + 3-Methyl-2-oxobutanoic acid + H2O (R01213, EC 2.3.3.13). Catalysed by 2-isopropylmalate synthase: MUO15_06155.
Step 2: alpha-Isopropylmalate <=> (2R,3S)-3-Isopropylmalate. alpha-Isopropylmalate <=> 2-Isopropylmaleate + H2O (R03968, EC 4.2.1.33). Catalysed by 3-isopropylmalate/(R)-2-methylmalate dehydratase large subunit: leuC (MUO15_06145), leuC (MUO15_08950); 3-isopropylmalate/(R)-2-methylmalate dehydratase small subunit: leuD (MUO15_06140), leuD (MUO15_08945). Then: (2R,3S)-3-Isopropylmalate <=> 2-Isopropylmaleate + H2O (R04001, EC 4.2.1.33). Catalysed by 3-isopropylmalate/(R)-2-methylmalate dehydratase large subunit: leuC; 3-isopropylmalate/(R)-2-methylmalate dehydratase small subunit: leuD.
Step 3: (2R,3S)-3-Isopropylmalate => 4-Methyl-2-oxopentanoate. (2R,3S)-3-Isopropylmalate + NAD+ <=> (2S)-2-Isopropyl-3-oxosuccinate + NADH + H+ (R04426, EC 1.1.1.85). Catalysed by 3-isopropylmalate dehydrogenase: leuB (MUO15_06150). Then: 4-Methyl-2-oxopentanoate + CO2 <=> (2S)-2-Isopropyl-3-oxosuccinate (R01652). Non-enzymatic.

## Reaction sequence 3 (genes listed for only part of it)
Step 1: Pyruvate => (R)-2-Methylmalate. Reaction R07399. No gene is listed for this step.
Step 2: (R)-2-Methylmalate => 2-Methylmaleate. (R)-2-Methylmalate <=> 2-Methylmaleate + H2O (R03896, EC 4.2.1.35). Catalysed by 3-isopropylmalate/(R)-2-methylmalate dehydratase large subunit: leuC; 3-isopropylmalate/(R)-2-methylmalate dehydratase small subunit: leuD.
Step 3: 2-Methylmaleate => D-erythro-3-Methylmalate. 2-Methylmaleate + H2O <=> D-erythro-3-Methylmalate (R03898, EC 4.2.1.35). Catalysed by 3-isopropylmalate/(R)-2-methylmalate dehydratase large subunit: leuC; 3-isopropylmalate/(R)-2-methylmalate dehydratase small subunit: leuD.
Step 4: D-erythro-3-Methylmalate => 2-Oxobutanoate. 2-Oxobutanoate + CO2 + NADH + H+ <=> D-erythro-3-Methylmalate + NAD+ (R00994, EC 1.1.1.85). Catalysed by 3-isopropylmalate dehydrogenase: leuB.

## Further reactions
- L-Threonine => 2-Oxobutanoate. L-Threonine <=> 2-Oxobutanoate + Ammonia (R00996, EC 4.3.1.19). Catalysed by threonine dehydratase: ilvA (MUO15_06135), MUO15_15085.
- L-Leucine <=> 4-Methyl-2-oxopentanoate. L-Leucine + 2-Oxoglutarate <=> 4-Methyl-2-oxopentanoate + L-Glutamate (R01090, EC 2.6.1.42). Catalysed by branched-chain amino acid aminotransferase: ilvE, MUO15_20420.

The pathway described above: Valine, leucine and isoleucine biosynthesis - Halobacillus amylolyticus
KEGG pathway hamy00290
Class: Metabolism > Amino acid metabolism

## Modules complete in this genome
- Valine/isoleucine biosynthesis, pyruvate => valine / 2-oxobutanoate => isoleucine (M00019)
- Isoleucine biosynthesis, threonine => 2-oxobutanoate => isoleucine (M00570)
- Leucine biosynthesis, 2-oxoisovalerate => 2-oxoisocaproate (M00432)
